# Thyrotropin-Releasing Hormone Deficiency

Organism: Mus musculus
Source: Rat Genome Database disease ontology annotations
Evidence codes: ISO sequence orthology

Genes annotated directly (2):
- Trh (thyrotropin releasing hormone): ISO from OMIM; ISO from ClinVar PMID:25741868
- Rab5b (RAB5B, member RAS oncogene family): ISO from ClinVar PMID:25741868

Identifier: DOID:9006335
Synonyms: HYPOTHALAMIC HYPOTHYROIDISM; TRH DEFICIENCY
Parent terms: is a hypothyroidism; is a inherited metabolic disorder
